Organism: Nonlabens dokdonensis DSW-6, genome GCF_000332115.1 (Bacteroidota); 1 of 1 orthologous groups of one pathway present.

- Eda, 2-keto-3-deoxy-6-phosphogluconate aldolase (COG0800; EC 4.1.2.14): DDD_RS01665 (WP_015360982.1, 217 aa)
  2-dehydro-3-deoxy-6-phospho-D-gluconate = D-glyceraldehyde 3-phosphate + pyruvate

Pathway or system: Entner-Doudoroff pathway.
